RNA processing > RNA modification > snRNA maturation > DSP snRNA processing complex > component DSP1
Manihot esculenta, MapMan bin assignment (MapMan store resource 540)

Identifier: 16.2.3.1.1
Parent bin: RNA processing > RNA modification > snRNA maturation > DSP snRNA processing complex

Genes assigned to this bin (1):
- LOC110603696 (uncharacterized LOC110603696)
